Methionine and cysteine metabolism in Treponema vincentii F0403
Subsystem of AGORA2 Treponema vincentii F0403, a genome-scale metabolic model of Treponema vincentii F0403, version 2.01. It holds 7 reactions and 5 genes.

1. S-adenosylhomocysteine nucleosidase reversible (AHCYSNS_r), EC 3.2.2.9
   S-Adenosyl-L-homocysteine + H2O ⇌ Adenine + S-Ribosyl-L-homocysteine  (cytosol)
   Genes: HMPREF1222_RS11355 and HMPREF1222_RS11355

2. ribosylhomocysteinase (RHC), EC 4.4.1.21
   H2O + S-Ribosyl-L-homocysteine → L-homocysteine + D-ribose  (cytosol)

3. Cysteine Desulfhydrase (CYSDS), EC 4.4.1.1
   L-cysteine + H2O → Hydrogen sulfide + Ammonium + Pyruvate  (cytosol)
   Genes: HMPREF1222_RS06990

4. cystathionine b-lyase (CYSTL), EC 4.4.1.8
   L-cystathionine + H2O → L-homocysteine + Ammonium + Pyruvate  (cytosol)
   Genes: HMPREF1222_RS06990

5. L-methionine-S-oxide reductase, reversible (METSOXR1r), EC 1.8.4.13, 1.8.4.14
   L-Methionine Sulfoxide + Reduced thioredoxin ⇌ H2O + L-methionine + Oxidized thioredoxin  (cytosol)
   Genes: msrB [HMPREF1222_RS10820] or msrB [HMPREF1222_RS11595]

6. Methionine Adenosyltransferase (METAT), EC 2.5.1.6
   ATP + H2O + L-methionine → S-Adenosyl-L-methionine + phosphate + Diphosphate  (cytosol)
   Genes: metK [HMPREF1222_RS08780]

7. L-Serine Ammonia-Lyase Ec:4.3.1.17 (r0060)
   L-serine → Ammonium + Pyruvate  (cytosol)
   Genes: sdaAB [HMPREF1222_RS11850] and unknown gene

Genes: HMPREF1222_RS11355, HMPREF1222_RS06990, metK, msrB, sdaAB